Organism: Kitasatospora acidiphila. Proteins placed by automatic annotation (unreviewed entries).

Sub-pathway: (4-hydroxyphenyl)pyruvate from prephenate (NAD(+) route)
Step 1 of 1: prephenate dehydrogenase (EC 1.3.1.12). Genes: E6W39_12190 (A0A540W1I2)
  prephenate + NAD(+) = 3-(4-hydroxyphenyl)pyruvate + CO2 + NADH [RHEA:13869]

Pathway: L-tyrosine biosynthesis (amino-acid biosynthesis) in Kitasatospora acidiphila.
